Valine, leucine, and isoleucine metabolism in Noviherbaspirillum denitrificans TSA40
Subsystem of EMBL GEMs Noviherbaspirillum denitrificans TSA40, a genome-scale metabolic model of Noviherbaspirillum denitrificans TSA40. It holds 18 reactions and 17 genes.
The model file names no subsystems; reactions are grouped by the subsystem or pathway that their identifiers have in BiGG, VMH, KEGG or MetaCyc, so a group may be only a fragment of its pathway.

1. 3-hydroxyisobutyryl-CoA hydrolase, EC 3.1.2.4
   H2O + (S)-3-Hydroxyisobutyryl-CoA => CoA + H+ + 3-Hydroxy-2-methylpropanoate  (cytosol)
   Genes: WP_088708661.1

2. 3-hydroxyisobutyrate dehydrogenase, EC 1.1.1.35
   NAD+ + 3-Hydroxy-2-methylpropanoate => H+ + NADH + (S)-Methylmalonate semialdehyde  (cytosol)
   Genes: WP_088706533.1 or WP_088710574.1

3. Acetolactate synthase, EC 2.2.1.6
   H+ + 2 Pyruvate => (S)-2-Acetolactate + CO2  (cytosol)
   Genes: WP_088710378.1 and WP_088710379.1

4. Ketol-acid reductoisomerase (2,3-dihydroxy-3-methylbutanoate), EC 1.1.1.86
   (R)-2,3-Dihydroxy-3-methylbutanoate + NADP+ <=> (S)-2-Acetolactate + H+ + NADPH  (cytosol)
   Genes: WP_088710377.1

5. Acyl CoA dehydrogenase  isobutyryl CoA, EC 1.3.99.2
   O2 + 2 Isobutyryl-CoA => 2 H2O + 2 2-Methylprop-2-enoyl-CoA  (cytosol)
   Genes: WP_088707813.1

6. Dihydroxy-acid dehydratase (2,3-dihydroxy-3-methylbutanoate), EC 4.2.1.9
   (R)-2,3-Dihydroxy-3-methylbutanoate => 3-Methyl-2-oxobutanoate + H2O  (cytosol)
   Genes: WP_088706622.1 or WP_088709431.1

7. 2-isopropylmalate synthase, EC 2.3.3.13
   3-Methyl-2-oxobutanoate + Acetyl-CoA + H2O => 3-Carboxy-3-hydroxy-4-methylpentanoate + CoA + H+  (cytosol)
   Genes: WP_088706650.1 or WP_088710399.1

8. 2-isopropylmalate hydratase, EC 4.2.1.33
   2-Isopropylmaleate + H2O <=> 3-Carboxy-3-hydroxy-4-methylpentanoate  (cytosol)
   Genes: WP_088705886.1 or (WP_088705886.1 and WP_088705888.1)

9. Valine transaminase, EC 2.6.1.6
   2-Oxoglutarate + L-Valine <=> 3-Methyl-2-oxobutanoate + L-Glutamate  (cytosol)
   Genes: WP_088709416.1

10. Isoleucine transaminase, EC 2.6.1.42
   2-Oxoglutarate + L-Isoleucine <=> (S)-3-Methyl-2-oxopentanoate + L-Glutamate  (cytosol)
   Genes: WP_088709416.1

11. Leucine transaminase (irreversible), EC 2.6.1.67
   4-Methyl-2-oxopentanoate + L-Glutamate => 2-Oxoglutarate + L-Leucine  (cytosol)
   Genes: WP_088709416.1

12. 3-isopropylmalate dehydrogenase, EC 1.1.1.85
   3-Carboxy-2-hydroxy-4-methylpentanoate + NAD+ => 3-Carboxy-4-methyl-2-oxopentanoate + H+ + NADH  (cytosol)
   Genes: WP_088705889.1

13. 2-Oxo-4-methyl-3-carboxypentanoate decarboxylation, EC 1.1.1.85
   3-Carboxy-4-methyl-2-oxopentanoate + H+ => 4-Methyl-2-oxopentanoate + CO2  (cytosol)
   Genes: none (spontaneous)

14. 3-isopropylmalate dehydratase, EC 4.2.1.33
   3-Carboxy-2-hydroxy-4-methylpentanoate <=> 2-Isopropylmaleate + H2O  (cytosol)
   Genes: WP_088705886.1 or (WP_088705886.1 and WP_088705888.1)

15. L-threonine deaminase, EC 4.3.1.19
   L-Threonine => 2-Oxobutanoate + Ammonium  (cytosol)
   Genes: WP_088708716.1 or WP_088709379.1

16. 2-aceto-2-hydroxybutanoate synthase, EC 2.2.1.6
   2-Oxobutanoate + H+ + Pyruvate => (S)-2-Aceto-2-hydroxybutanoate + CO2  (cytosol)
   Genes: WP_088710378.1 and WP_088710379.1

17. Ketol-acid reductoisomerase (2-Acetolactate), EC 1.1.1.86
   (S)-2-Aceto-2-hydroxybutanoate + H+ + NADPH <=> (R)-2,3-Dihydroxy-3-methylpentanoate + NADP+  (cytosol)
   Genes: WP_088710377.1

18. Dihydroxy-acid dehydratase (2,3-dihydroxy-3-methylpentanoate), EC 4.2.1.9
   (R)-2,3-Dihydroxy-3-methylpentanoate => (S)-3-Methyl-2-oxopentanoate + H2O  (cytosol)
   Genes: WP_088706622.1 or WP_088709431.1

Genes: WP_088708661.1, WP_088710378.1, WP_088710379.1, WP_088707813.1, WP_088706622.1, WP_088709431.1, WP_088706533.1, WP_088710574.1, WP_088709416.1, WP_088705889.1, WP_088705886.1, WP_088705888.1, WP_088706650.1, WP_088710399.1, WP_088710377.1, WP_088708716.1, WP_088709379.1